Vitamin B6 metabolism in Eubacterium rectale ATCC 33656
Subsystem of AGORA2 Eubacterium rectale ATCC 33656, a genome-scale metabolic model of Eubacterium rectale ATCC 33656, version 2.01. It holds 7 reactions and 7 genes.

reaction | equation | compartment | EC | gene rule | PMID
Pyridoxine biosynthesis glutamine amidotransferase | Glyceraldehyde 3-phosphate + L-glutamine + D-ribulose 5-phosphate(2-) => L-glutamate + 3 H2O + H+ + phosphate + Pyridoxal 5-phosphate | cytosol | 2.4.2.- | 515619.16.peg.2693 or 515619.16.peg.2694 | -
O-Phospho-4-hydroxy-L-threonine:2-oxoglutarate aminotransferase | L-glutamate + 2-Oxo-3-hydroxy-4-phosphobutanoate <=> 2-Oxoglutarate + O-Phospho-4-hydroxy-L-threonine | cytosol | 2.6.1.52 | 515619.6.1620.peg | -
4-Hydroxy-L-threonine synthase | H2O + O-Phospho-4-hydroxy-L-threonine => 4-Hydroxy-L-threonine + phosphate | cytosol | 4.2.3.1 | 515619.16.peg.1819 | -
NAD-dependent threonine 4-phosphate dehydrogenase | NAD+ + O-Phospho-4-hydroxy-L-threonine <=> 2-Amino-3-oxo-4-phosphonooxybutyrate + H+ + NADH | cytosol | 1.1.1.262 | 515619.6.1018_7.peg | -
Pyridoxamine Kinase | ATP + Pyridoxamine => ADP + H+ + Pyridoxamine 5-phosphate | cytosol | 2.7.1.35 | 515619.16.peg.296 | -
Pyridoxal Kinase | ATP + Pyridoxal => ADP + H+ + Pyridoxal 5-phosphate | cytosol | 2.7.1.35 | 515619.6.286_11.peg | -
Pyridoxine Kinase | ATP + Pyridoxine => ADP + H+ + Pyridoxine 5-phosphate | cytosol | 2.7.1.35 | 515619.16.peg.296 | -